Methane metabolism - Streptomyces dengpaensis
KEGG pathway sdx00680
Organism: Streptomyces dengpaensis (Prokaryotes > Bacteria > Actinomycetota > Streptomyces)
Genes are placed on KEGG's reference pathway by orthology. The organism may not use every step.
Class: Metabolism > Energy metabolism

Methane is metabolized principally by methanotrophs and methanogens in the global carbon cycle. Methanotrophs consume methane as the only source of carbon, while methanogens produce methane as a metabolic byproduct. Methylotrophs, which are microorganisms that can obtain energy for growth by oxidizing one-carbon compounds, such as methanol and methane, are situated between methanotrophs and methanogens. Methanogens can obtain energy for growth by converting a limited number of substrates to methane under anaerobic conditions. Three types of methanogenic pathways are known: CO2 to methane, methanol to methane, and acetate to methane. Methanogens use 2-mercaptoethanesulfonate (CoM; coenzyme M) as the terminal methyl carrier in methanogenesis and have four enzymes for CoM biosynthesis. Coenzyme B-Coenzyme M heterodisulfide reductase (Hdr), requiring for the final reaction steps of methanogenic pathway, is divided into two types: cytoplasmic HdrABC in most methanogens and membrane-bound HdrED in Methanosarcina species. In methanotrophs and methyltrophs methane is oxidized to form formaldehyde, which is at the diverging point for further oxidation to CO2 for energy source and assimilation for biosynthesis. There are three pathways that convert formaldehyde to C2 or C3 compounds: serine pathway, ribulose monophosphate pathway, and xylulose monophosphate pathway. The first two pathways are found in prokaryotes and the third is found in yeast. As a special case of methylotrophs, various amines can be used as carbon sources in trimethylamine metabolism.

## Serine biosynthesis, glycerate-3P => serine (module M00020, complete in this genome)
1. 3-Phospho-D-glycerate => 3-Phosphonooxypyruvate. 3-Phospho-D-glycerate + NAD+ <=> 3-Phosphonooxypyruvate + NADH + H+ (R01513, EC 1.1.1.95). Catalysed by D-3-phosphoglycerate dehydrogenase / 2-oxoglutarate reductase: C4B68_11665.
2. 3-Phosphonooxypyruvate => O-Phospho-L-serine. O-Phospho-L-serine + 2-Oxoglutarate <=> 3-Phosphonooxypyruvate + L-Glutamate (R04173, EC 2.6.1.52). Catalysed by phosphoserine aminotransferase: serC (C4B68_22515).
3. O-Phospho-L-serine => L-Serine. O-Phospho-L-serine + H2O <=> L-Serine + Orthophosphate (R00582, EC 3.1.3.3). Catalysed by phosphoserine phosphatase: C4B68_20215, serB (C4B68_31375).

## F420 biosynthesis, archaea (module M00378, partly present)
1. 5-Amino-6-(1-D-ribitylamino)uracil => 5-Amino-5-(4-hydroxybenzyl)-6-(D-ribitylimino)-5,6-dihydrouracil. 5-Amino-6-(1-D-ribitylamino)uracil + L-Tyrosine + S-Adenosyl-L-methionine <=> 5-Amino-5-(4-hydroxybenzyl)-6-(D-ribitylimino)-5,6-dihydrouracil + Iminoglycine + L-Methionine + 5'-Deoxyadenosine (R12161, EC 2.5.1.147). Catalysed by FO synthase: fbiC (C4B68_22925).
2. 5-Amino-5-(4-hydroxybenzyl)-6-(D-ribitylimino)-5,6-dihydrouracil => 7,8-Didemethyl-8-hydroxy-5-deazariboflavin. 5-Amino-5-(4-hydroxybenzyl)-6-(D-ribitylimino)-5,6-dihydrouracil + S-Adenosyl-L-methionine <=> 7,8-Didemethyl-8-hydroxy-5-deazariboflavin + Ammonia + L-Methionine + 5'-Deoxyadenosine (R12162, EC 4.3.1.32). Catalysed by FO synthase: fbiC.
3. New starting compound: (2S)-2-Phospholactate => (2S)-Lactyl-2-diphospho-5'-guanosine. (2S)-2-Phospholactate + GTP <=> (2S)-Lactyl-2-diphospho-5'-guanosine + Diphosphate (R09397, EC 2.7.7.68). Catalysed by 2-phospho-L-lactate/phosphoenolpyruvate guanylyltransferase: cofC (C4B68_11425).
4. (2S)-Lactyl-2-diphospho-5'-guanosine + 7,8-Didemethyl-8-hydroxy-5-deazariboflavin => Coenzyme F420-0. 7,8-Didemethyl-8-hydroxy-5-deazariboflavin + (2S)-Lactyl-2-diphospho-5'-guanosine <=> Coenzyme F420-0 + GMP (R09398, EC 2.7.8.28). Catalysed by LPPG:FO 2-phospho-L-lactate transferase: C4B68_24090.
5. Coenzyme F420-0 => Coenzyme F420-1. Coenzyme F420-0 + GTP + L-Glutamate <=> Coenzyme F420-1 + GDP + Orthophosphate (R09399, EC 6.3.2.31). Catalysed by coenzyme F420-0:L-glutamate ligase / coenzyme F420-1:gamma-L-glutamate ligase: C4B68_06930; dehydro coenzyme F420 reductase / coenzyme F420-0:L-glutamate ligase / coenzyme F420-1:gamma-L-glutamate ligase: C4B68_24085.
6. Coenzyme F420-1 => Coenzyme F420. Coenzyme F420-1 + GTP + L-Glutamate <=> Coenzyme F420 + GDP + Orthophosphate (R09400, EC 6.3.2.34). Catalysed by coenzyme F420-0:L-glutamate ligase / coenzyme F420-1:gamma-L-glutamate ligase: C4B68_06930; dehydro coenzyme F420 reductase / coenzyme F420-0:L-glutamate ligase / coenzyme F420-1:gamma-L-glutamate ligase: C4B68_24085.

## Formaldehyde assimilation, ribulose monophosphate pathway (module M00345, partly present)
1. D-Ribulose 5-phosphate + Formaldehyde => D-arabino-Hex-3-ulose 6-phosphate. Reaction R05338. No gene is listed for this step.
2. D-arabino-Hex-3-ulose 6-phosphate <=> D-Fructose 6-phosphate (R05339, EC 5.3.1.27). Catalysed by 6-phospho-3-hexuloisomerase: C4B68_02680.
3. D-Fructose 6-phosphate => D-Fructose 1,6-bisphosphate. ATP + D-Fructose 6-phosphate <=> ADP + D-Fructose 1,6-bisphosphate (R00756, EC 2.7.1.11). Catalysed by ATP-dependent phosphofructokinase / diphosphate-dependent phosphofructokinase: C4B68_12185, C4B68_29565, C4B68_35455.
4. D-Fructose 1,6-bisphosphate <=> D-Glyceraldehyde 3-phosphate. D-Fructose 1,6-bisphosphate <=> Glycerone phosphate + D-Glyceraldehyde 3-phosphate (R01068, EC 4.1.2.13). Catalysed by fructose-bisphosphate aldolase, class II: C4B68_18595, C4B68_36210.

## Further reactions
- Glycine => L-Serine. 5,10-Methylenetetrahydrofolate + Glycine + H2O <=> Tetrahydrofolate + L-Serine (R00945, EC 2.1.2.1). Catalysed by glycine hydroxymethyltransferase: C4B68_11875, C4B68_12480, C4B68_15450.
- 2-Phospho-D-glycerate <=> Phosphoenolpyruvate. 2-Phospho-D-glycerate <=> Phosphoenolpyruvate + H2O (R00658, EC 4.2.1.11). Catalysed by enolase 1/2/3: C4B68_23725.
- Phosphoenolpyruvate => Oxaloacetate. Orthophosphate + Oxaloacetate <=> H2O + Phosphoenolpyruvate + CO2 (R00345, EC 4.1.1.31). Catalysed by phosphoenolpyruvate carboxylase: C4B68_23525.
- Oxaloacetate => (S)-Malate. (S)-Malate + NAD+ <=> Oxaloacetate + NADH + H+ (R00342, EC 1.1.1.37). Catalysed by malate dehydrogenase: C4B68_15530.
- Acetate <=> Acetyl phosphate. ATP + Acetate <=> ADP + Acetyl phosphate (R00315, EC 2.7.2.1). Catalysed by acetate kinase: C4B68_12195.
- Acetyl phosphate <=> Acetyl-CoA. Acetyl-CoA + Orthophosphate <=> CoA + Acetyl phosphate (R00230, EC 2.3.1.8). Catalysed by phosphate acetyltransferase: C4B68_12190.
- Acetate <=> Acetyl-CoA. ATP + Acetate + CoA <=> AMP + Diphosphate + Acetyl-CoA (R00235, EC 6.2.1.1). Catalysed by acetyl-CoA synthetase: C4B68_08345, acs (C4B68_18115).
- L-Tyrosine => Tyramine. L-Tyrosine <=> Tyramine + CO2 (R00736, EC 4.1.1.25). Catalysed by tyrosine decarboxylase / aspartate 1-decarboxylase: C4B68_07225.
- (2R)-3-Sulfolactate => 3-Sulfopyruvate. (2R)-3-Sulfolactate + NAD+ <=> 3-Sulfopyruvate + NADH + H+ (R07136, EC 1.1.1.37). Catalysed by malate dehydrogenase: C4B68_15530.
- D-Fructose 1,6-bisphosphate => D-Fructose 6-phosphate. D-Fructose 1,6-bisphosphate + H2O <=> D-Fructose 6-phosphate + Orthophosphate (R00762, EC 3.1.3.11). Catalysed by fructose-1,6-bisphosphatase II: glpX (C4B68_14280).
- L-Serine => 5,10-Methylenetetrahydromethanopterin. L-Serine + 5,6,7,8-Tetrahydromethanopterin <=> 5,10-Methylenetetrahydromethanopterin + Glycine + H2O (R09099, EC 2.1.2.1). Catalysed by glycine hydroxymethyltransferase: C4B68_11875, C4B68_12480, C4B68_15450.
- 2-Phospho-D-glycerate <=> 3-Phospho-D-glycerate (R01518, EC 5.4.2.11). Catalysed by 2,3-bisphosphoglycerate-dependent phosphoglycerate mutase: C4B68_21995.
- Phosphoenolpyruvate => Enolpyruvoyl-2-diphospho-5'-guanosine. Phosphoenolpyruvate + GTP <=> Enolpyruvoyl-2-diphospho-5'-guanosine + Diphosphate (R12646, EC 2.7.7.105). Catalysed by 2-phospho-L-lactate/phosphoenolpyruvate guanylyltransferase: cofC.
- Enolpyruvoyl-2-diphospho-5'-guanosine + 7,8-Didemethyl-8-hydroxy-5-deazariboflavin => Dehydro coenzyme F420-0. Enolpyruvoyl-2-diphospho-5'-guanosine + 7,8-Didemethyl-8-hydroxy-5-deazariboflavin <=> GMP + Dehydro coenzyme F420-0 (R12648, EC 2.7.8.28). Catalysed by LPPG:FO 2-phospho-L-lactate transferase: C4B68_24090.
- Dehydro coenzyme F420-0 => Coenzyme F420-0. Coenzyme F420-0 + FMN <=> Dehydro coenzyme F420-0 + Reduced FMN (R12720, EC 1.3.8.17). Catalysed by dehydro coenzyme F420 reductase / coenzyme F420-0:L-glutamate ligase / coenzyme F420-1:gamma-L-glutamate ligase: C4B68_24085.
- Formate => CO2. Formate + NAD+ <=> H+ + CO2 + NADH (R00519, EC 1.17.1.9). Catalysed by formate dehydrogenase: C4B68_23805; formate dehydrogenase major subunit: C4B68_05660; formate dehydrogenase subunit delta: C4B68_05655; formate dehydrogenase subunit gamma: C4B68_05670, C4B68_32175.
- Formaldehyde => Formate. Formaldehyde + NAD+ + H2O <=> Formate + NADH + H+ (R00604, EC 1.2.1.46). Catalysed by glutathione-independent formaldehyde dehydrogenase: C4B68_36385.
- S-(Hydroxymethyl)glutathione => S-Formylglutathione. S-(Hydroxymethyl)glutathione + NAD+ <=> S-Formylglutathione + NADH + H+ (R06983, EC 1.1.1.284). Catalysed by S-(hydroxymethyl)glutathione dehydrogenase / alcohol dehydrogenase: C4B68_28355, C4B68_32035.

## Modules complete in this genome
- Serine biosynthesis, glycerate-3P => serine (M00020)
